# RNA biosynthesis > transcriptional regulation > transcription factor (bHLH)

Organism: Carpinus fangiana
Source: MapMan bin assignment (PLAZA 5.0)

Genes assigned to this bin (114):
Cfa000292 Cfa000296 Cfa000483 Cfa000601 Cfa000774 Cfa000973 Cfa001510 Cfa001699 Cfa002105 Cfa002321 Cfa002377 Cfa002822 Cfa003007 Cfa003070 Cfa003228 Cfa003619 Cfa003674 Cfa003729 Cfa003753 Cfa003790 Cfa004028 Cfa004034 Cfa004373 Cfa004537 Cfa004600
Cfa004634 Cfa004635 Cfa004919 Cfa004988 Cfa005183 Cfa005256 Cfa005695 Cfa005764 Cfa006117 Cfa006131 Cfa006426 Cfa006550 Cfa006726 Cfa006807 Cfa006808 Cfa006905 Cfa006975 Cfa007170 Cfa007655 Cfa007701 Cfa007835 Cfa007923 Cfa008251 Cfa008252 Cfa008327
Cfa008380 Cfa008551 Cfa008561 Cfa008672 Cfa008842 Cfa009003 Cfa009154 Cfa009506 Cfa009722 Cfa010380 Cfa010736 Cfa011141 Cfa011679 Cfa011917 Cfa011948 Cfa012225 Cfa012456 Cfa012859 Cfa013458 Cfa013548 Cfa013550 Cfa013551 Cfa013680 Cfa013684 Cfa013701
Cfa013835 Cfa013866 Cfa014460 Cfa014626 Cfa015267 Cfa015291 Cfa015586 Cfa016412 Cfa016880 Cfa016883 Cfa017165 Cfa017904 Cfa018083 Cfa018633 Cfa018718 Cfa018726 Cfa018960 Cfa018965 Cfa019086 Cfa019101 Cfa019102 Cfa019292 Cfa019641 Cfa019757 Cfa019992
Cfa020009 Cfa020011 Cfa020434 Cfa020475 Cfa020502 Cfa020843 Cfa021139 Cfa021245 Cfa022977 Cfa023026 Cfa023255 Cfa024104 Cfa024695 Cfa026494

Identifier: 15.5.30
Parent bin: RNA biosynthesis > transcriptional regulation
